oxygenic photosynthesis

Organism: Rosa multiflora
Source: RmultifloraCyc enzyme list, placed on PMN pathways by enzyme name (computationally predicted pathway/genome database)

Identifier: PHOTOALL-PWY
Synonyms: C3 photosynthesis
Pathway class: Photosynthesis
Sub-pathways: Calvin-Benson-Bassham cycle; photosynthesis light reactions
Linked pathways: CO2 -> CO2 input
Expected taxonomic range: Glaucocystophyceae; Haptophyceae; Rhizaria; stramenopiles; Cryptophyta; Euglenozoa; Rhodophyta; Cyanobacteriota; Viridiplantae

Summary (from the reference record of this pathway):
Photosynthesis is a process in which energy from sunlight is harvested and used to fix CO2 into carbohydrates. Photosynthesis occurrs in bacteria, algae, phytoplankton and higher plants. During photosynthesis the solar energy is trapped by light-harvesting complexes, and used to split a donor molecule, generating high potential electrons that are channeled to NADP+, forming NADPH, which can be used to reduce CO2.

In oxygenic photosynthesis the donor molecule is water, resulting in the release of molecular dioxygen. Some bacteria perform anoxygenic photosynthesis, in which different donor molecules are used for production of high potential electrons. An example are phototrophic sufur bacteria, which use sulfide, releasing molecular sulfur as a by-product.

Photosynthesis is divided into two general subprocesses: the "light reactions" and the "dark reactions". The light reactions comprise the trapping of sunlight, the production of NADPH and ATP, and the release of molecular dioxygen (see photosynthesis light reactions).

The dark reactions, better known as the Calvin-Benson-Bassham cycle, comprise of the use of NADPH and ATP to fix CO2 and produce carbohydrates.

Steps:
[photosynthesis light reactions]
1. hν [cytosol] + 2 plastoquinone + 4 H+ [out] + 2 H2O [in] => 2 plastoquinol + 4 H+ [in] + dioxygen [in] (EC 1.10.3.9; PSII-RXN)
   enzyme: photosystem II, encoded by RMU_SC0000030.1_G000012, RMU_SC0015881.1_G000006, RMU_SC0000145.1_G000001, RMU_SC0005321.1_G000005, RMU_SC0005611.1_G000005, RMU_SC0017755.1_G000007, RMU_SC0017755.1_G000008, RMU_SC0006153.1_G000042, RMU_SC0000831.1_G000013, RMU_SC0000861.1_G000070, RMU_SC0001010.1_G000065, RMU_SC0007404.1_G000001, RMU_CO8022472.1_G000001, RMU_SC0002888.1_G000004, RMU_SC0003316.1_G000010, RMU_CO8208352.1_G000001, RMU_SC0009742.1_G000009, RMU_SC0004517.1_G000004, RMU_SSC0000117.1_G000013, RMU_SSC0000229.1_G000001, RMU_SSC0000412.1_G000013
2. a plastoquinol + 2 oxidized plastocyanin [in] + 2 H+ [out] => a plastoquinone + 4 H+ [in] + 2 reduced plastocyanin [in] (EC 7.1.1.6; PLASTOQUINOL--PLASTOCYANIN-REDUCTASE-RXN)
   enzyme: plastoquinol-plastocyanin reductase, encoded by RMU_SC0000110.1_G000047, RMU_SC0006558.1_G000002, RMU_SC0001836.1_G000071, RMU_SC0002763.1_G000003, RMU_SC0003885.1_G000011, RMU_CO8377425.1_G000001, RMU_SSC0000196.1_G000004, RMU_CO8428437.1_G000001, RMU_CO8434711.1_G000001
3. hν [cytosol] + a reduced plastocyanin [in] + an oxidized ferredoxin [iron-sulfur] cluster [out] => an oxidized plastocyanin [in] + a reduced ferredoxin [iron-sulfur] cluster [out] (EC 1.97.1.12; RXN-15479)
   enzyme: photosystem I, encoded by RMU_SC0014430.1_G000001, RMU_SC0005544.1_G000002, RMU_SC0000909.1_G000028, RMU_SC0008028.1_G000002, RMU_SC0002561.1_G000004, RMU_SC0010379.1_G000010, RMU_SC0011132.1_G000003, RMU_SSC0000077.1_G000001
4. NADP+ [out] + H+ [out] + 2 reduced ferredoxin [iron-sulfur] cluster [out] <=> 2 oxidized ferredoxin [iron-sulfur] cluster [out] + NADPH [out] (EC 1.18.1.2; 1.18.1.2-RXN)
   enzyme: ferredoxin-NADP+ reductase, encoded by RMU_CO8509133.1_G000001, RMU_SC0000299.1_G000024, RMU_SC0005802.1_G000017, RMU_SC0021845.1_G000003, RMU_SC0001878.1_G000003, RMU_SC0009774.1_G000008, RMU_SC0005045.1_G000051
[Calvin-Benson-Bassham cycle]
5. glycerone phosphate + D-glyceraldehyde 3-phosphate <=> β-D-fructofuranose 1,6-bisphosphate (EC 4.1.2.13; F16ALDOLASE-RXN)
   enzyme: fructose-bisphosphate aldolase, encoded by RMU_SC0005400.1_G000019, RMU_SC0000352.1_G000030, RMU_SC0000770.1_G000022, RMU_SC0008192.1_G000001, RMU_SC0008192.1_G000002, RMU_SC0002837.1_G000002, RMU_CO8106712.1_G000001, RMU_CO8224482.1_G000001, RMU_CO8245485.1_G000001, RMU_CO8323061.1_G000001
   follows step 13
6. β-D-fructofuranose 1,6-bisphosphate + H2O => β-D-fructofuranose 6-phosphate + phosphate (EC 3.1.3.11; F16BDEPHOS-RXN; location: periplasm (sensu Gram-negative Bacteria), cytosol)
   enzyme: fructose-1,6-bisphosphatase, encoded by RMU_SC0000642.1_G000021, RMU_SC0006492.1_G000023, RMU_SC0002011.1_G000002, RMU_SC0010532.1_G000007, RMU_SC0011044.1_G000003, RMU_SC0005043.1_G000001
7. β-D-fructofuranose 6-phosphate + D-glyceraldehyde 3-phosphate <=> D-erythrose 4-phosphate + D-xylulose 5-phosphate (EC 2.2.1.1; 2TRANSKETO-RXN)
   enzyme: transketolase, encoded by RMU_CO8514097.1_G000001, RMU_SC0000778.1_G000002, RMU_SC0005220.1_G000014, RMU_SSC0000252.1_G000037
8. D-xylulose 5-phosphate <=> D-ribulose 5-phosphate (EC 5.1.3.1; RIBULP3EPIM-RXN)
   enzyme: ribulose-phosphate 3-epimerase, encoded by RMU_SC0021327.1_G000005, RMU_SC0003920.1_G000021, RMU_SC0010642.1_G000016
   follows step 16
9. D-ribulose 5-phosphate + ATP => H+ + D-ribulose-1,5-bisphosphate + ADP (EC 2.7.1.19; PHOSPHORIBULOKINASE-RXN)
   enzyme: phosphoribulokinase, encoded by RMU_SC0000394.1_G000036, RMU_CO7959433.1_G000001
   follows step 17
10. D-ribulose-1,5-bisphosphate + CO2 + H2O => 2 3-phospho-D-glycerate + 2 H+ (EC 4.1.1.39; RIBULOSE-BISPHOSPHATE-CARBOXYLASE-RXN)
   enzyme: ribulose bisphosphate carboxylase, encoded by RMU_SC0000239.1_G000052, RMU_SC0001405.1_G000012, RMU_CO8187892.1_G000001, RMU_SC0012196.1_G000003, RMU_CO8397811.1_G000001, RMU_SC0012591.1_G000003, RMU_SSC0000339.1_G000037
11. 3-phospho-D-glycerate + ATP <=> 3-phospho-D-glyceroyl phosphate + ADP (EC 2.7.2.3; PHOSGLYPHOS-RXN)
   enzyme: phosphoglycerate kinase, encoded by RMU_SC0005699.1_G000008, RMU_SC0000761.1_G000001, RMU_SC0007341.1_G000010, RMU_SC0030800.1_G000001, RMU_SC0030801.1_G000001, RMU_SC0042122.1_G000001, RMU_SC0002482.1_G000033, RMU_SC0002700.1_G000004, RMU_SC0003127.1_G000018, RMU_CO8408509.1_G000001
12. 3-phospho-D-glyceroyl phosphate + NADPH + H+ => D-glyceraldehyde 3-phosphate + phosphate + NADP+ (EC 1.2.1.13; 1.2.1.13-RXN)
   enzyme: glyceraldehyde-3-phosphate dehydrogenase, encoded by RMU_SSC0000468.1_G000003, RMU_SC0000033.1_G000020, RMU_SC0000243.1_G000023, RMU_SC0005371.1_G000004, RMU_SC0000379.1_G000002, RMU_SC0019128.1_G000001, RMU_SC0020340.1_G000003, RMU_SC0026565.1_G000003, RMU_SC0007885.1_G000015, RMU_CO7984792.1_G000001, RMU_SC0002538.1_G000027, RMU_SC0002637.1_G000006, RMU_SC0002637.1_G000007, RMU_SC0009152.1_G000005, RMU_SC0003314.1_G000002, RMU_CO8213408.1_G000001, RMU_SC0003545.1_G000007, RMU_SC0009440.1_G000004, RMU_CO8231685.1_G000001, RMU_CO8268243.1_G000001, RMU_SC0004033.1_G000020, RMU_SC0010418.1_G000004, RMU_SC0004787.1_G000001, RMU_CO8396877.1_G000001, RMU_CO8412739.1_G000001
13. D-glyceraldehyde 3-phosphate <=> glycerone phosphate (EC 5.3.1.1; TRIOSEPISOMERIZATION-RXN)
   enzyme: triose-phosphate isomerase, encoded by RMU_SC0014291.1_G000008, RMU_SC0005398.1_G000001, RMU_SC0001288.1_G000010, RMU_SC0031911.1_G000001, RMU_SC0003352.1_G000017, RMU_SC0011000.1_G000007, RMU_CO8334605.1_G000001, RMU_CO8401445.1_G000001
14. D-sedoheptulose 1,7-bisphosphate <=> glycerone phosphate + D-erythrose 4-phosphate (EC 4.1.2.13; SEDOBISALDOL-RXN)
   no enzyme is linked to this step in the database
15. H2O + D-sedoheptulose 1,7-bisphosphate => D-sedoheptulose 7-phosphate + phosphate (EC 3.1.3.37; SEDOHEPTULOSE-BISPHOSPHATASE-RXN)
   enzyme: sedoheptulose bisphosphatase, encoded by RMU_SC0000968.1_G000014, RMU_SC0001482.1_G000011
16. D-sedoheptulose 7-phosphate + D-glyceraldehyde 3-phosphate <=> D-ribose 5-phosphate + D-xylulose 5-phosphate (EC 2.2.1.1; 1TRANSKETO-RXN)
   enzyme: transketolase, encoded by RMU_CO8514097.1_G000001, RMU_SC0000778.1_G000002, RMU_SC0005220.1_G000014, RMU_SSC0000252.1_G000037
17. D-ribose 5-phosphate <=> D-ribulose 5-phosphate (EC 5.3.1.6; RIB5PISOM-RXN)
   enzyme: ribose-5-phosphate isomerase, encoded by RMU_SSC0000467.1_G000022, RMU_SC0000212.1_G000012, RMU_SC0017268.1_G000003, RMU_SC0005532.1_G000008, RMU_SC0000424.1_G000018, RMU_SC0005852.1_G000007, RMU_SC0000578.1_G000020, RMU_SC0000785.1_G000022, RMU_SC0021369.1_G000003, RMU_SC0000920.1_G000002, RMU_SC0001083.1_G000015, RMU_SC0001132.1_G000013, RMU_SC0001609.1_G000025, RMU_SC0001687.1_G000019, RMU_SC0001708.1_G000048, RMU_SC0001913.1_G000050, RMU_SC0002575.1_G000002, RMU_SC0002579.1_G000002, RMU_SC0002901.1_G000002, RMU_SC0002964.1_G000004, RMU_SC0003153.1_G000012, RMU_SC0003216.1_G000009, RMU_SC0003536.1_G000004, RMU_SC0003729.1_G000007, RMU_SC0004058.1_G000023, RMU_SSC0000112.1_G000017, RMU_SC0005054.1_G000011, RMU_SSC0000421.1_G000068, RMU_SSC0000421.1_G000073

Genes (151): RMU_SC0000030.1_G000012, RMU_SC0015881.1_G000006, RMU_SC0000145.1_G000001, RMU_SC0005321.1_G000005, RMU_SC0005611.1_G000005, RMU_SC0017755.1_G000007, RMU_SC0017755.1_G000008, RMU_SC0006153.1_G000042, RMU_SC0000831.1_G000013, RMU_SC0000861.1_G000070, RMU_SC0001010.1_G000065, RMU_SC0007404.1_G000001, RMU_CO8022472.1_G000001, RMU_SC0002888.1_G000004, RMU_SC0003316.1_G000010, RMU_CO8208352.1_G000001, RMU_SC0009742.1_G000009, RMU_SC0004517.1_G000004, RMU_SSC0000117.1_G000013, RMU_SSC0000229.1_G000001, RMU_SSC0000412.1_G000013, RMU_SC0000110.1_G000047, RMU_SC0006558.1_G000002, RMU_SC0001836.1_G000071, RMU_SC0002763.1_G000003, RMU_SC0003885.1_G000011, RMU_CO8377425.1_G000001, RMU_SSC0000196.1_G000004, RMU_CO8428437.1_G000001, RMU_CO8434711.1_G000001, RMU_SC0014430.1_G000001, RMU_SC0005544.1_G000002, RMU_SC0000909.1_G000028, RMU_SC0008028.1_G000002, RMU_SC0002561.1_G000004, RMU_SC0010379.1_G000010, RMU_SC0011132.1_G000003, RMU_SSC0000077.1_G000001, RMU_CO8509133.1_G000001, RMU_SC0000299.1_G000024, RMU_SC0005802.1_G000017, RMU_SC0021845.1_G000003, RMU_SC0001878.1_G000003, RMU_SC0009774.1_G000008, RMU_SC0005045.1_G000051, RMU_SC0005400.1_G000019, RMU_SC0000352.1_G000030, RMU_SC0000770.1_G000022, RMU_SC0008192.1_G000001, RMU_SC0008192.1_G000002, RMU_SC0002837.1_G000002, RMU_CO8106712.1_G000001, RMU_CO8224482.1_G000001, RMU_CO8245485.1_G000001, RMU_CO8323061.1_G000001, RMU_SC0000642.1_G000021, RMU_SC0006492.1_G000023, RMU_SC0002011.1_G000002, RMU_SC0010532.1_G000007, RMU_SC0011044.1_G000003, RMU_SC0005043.1_G000001, RMU_CO8514097.1_G000001, RMU_SC0000778.1_G000002, RMU_SC0005220.1_G000014, RMU_SSC0000252.1_G000037, RMU_SC0021327.1_G000005, RMU_SC0003920.1_G000021, RMU_SC0010642.1_G000016, RMU_SC0000394.1_G000036, RMU_CO7959433.1_G000001, RMU_SC0000239.1_G000052, RMU_SC0001405.1_G000012, RMU_CO8187892.1_G000001, RMU_SC0012196.1_G000003, RMU_CO8397811.1_G000001, RMU_SC0012591.1_G000003, RMU_SSC0000339.1_G000037, RMU_SC0005699.1_G000008, RMU_SC0000761.1_G000001, RMU_SC0007341.1_G000010, RMU_SC0030800.1_G000001, RMU_SC0030801.1_G000001, RMU_SC0042122.1_G000001, RMU_SC0002482.1_G000033, RMU_SC0002700.1_G000004, RMU_SC0003127.1_G000018, RMU_CO8408509.1_G000001, RMU_SSC0000468.1_G000003, RMU_SC0000033.1_G000020, RMU_SC0000243.1_G000023, RMU_SC0005371.1_G000004, RMU_SC0000379.1_G000002, RMU_SC0019128.1_G000001, RMU_SC0020340.1_G000003, RMU_SC0026565.1_G000003, RMU_SC0007885.1_G000015, RMU_CO7984792.1_G000001, RMU_SC0002538.1_G000027, RMU_SC0002637.1_G000006, RMU_SC0002637.1_G000007, RMU_SC0009152.1_G000005, RMU_SC0003314.1_G000002, RMU_CO8213408.1_G000001, RMU_SC0003545.1_G000007, RMU_SC0009440.1_G000004, RMU_CO8231685.1_G000001, RMU_CO8268243.1_G000001, RMU_SC0004033.1_G000020, RMU_SC0010418.1_G000004, RMU_SC0004787.1_G000001, RMU_CO8396877.1_G000001, RMU_CO8412739.1_G000001, RMU_SC0014291.1_G000008, RMU_SC0005398.1_G000001, RMU_SC0001288.1_G000010, RMU_SC0031911.1_G000001, RMU_SC0003352.1_G000017, RMU_SC0011000.1_G000007, RMU_CO8334605.1_G000001, RMU_CO8401445.1_G000001, RMU_SC0000968.1_G000014, RMU_SC0001482.1_G000011, RMU_SSC0000467.1_G000022, RMU_SC0000212.1_G000012, RMU_SC0017268.1_G000003, RMU_SC0005532.1_G000008, RMU_SC0000424.1_G000018, RMU_SC0005852.1_G000007, RMU_SC0000578.1_G000020, RMU_SC0000785.1_G000022, RMU_SC0021369.1_G000003, RMU_SC0000920.1_G000002, RMU_SC0001083.1_G000015, RMU_SC0001132.1_G000013, RMU_SC0001609.1_G000025, RMU_SC0001687.1_G000019, RMU_SC0001708.1_G000048, RMU_SC0001913.1_G000050, RMU_SC0002575.1_G000002, RMU_SC0002579.1_G000002, RMU_SC0002901.1_G000002, RMU_SC0002964.1_G000004, RMU_SC0003153.1_G000012, RMU_SC0003216.1_G000009, RMU_SC0003536.1_G000004, RMU_SC0003729.1_G000007, RMU_SC0004058.1_G000023, RMU_SSC0000112.1_G000017, RMU_SC0005054.1_G000011, RMU_SSC0000421.1_G000068, RMU_SSC0000421.1_G000073
